A KEGG organism pathway
Organism: Sphingosinicella sp. BN140058 (Prokaryotes > Bacteria > Alphaproteobacteria > Sphingosinicella)
Derived from the reference map by orthology, which does not show that the pathway is active here.
Only part of this genome's gene assignments is listed here.

## Interactions and regulation (reference wiring, genes placed by orthology)
Key: -> activation, -| inhibition, => induced expression, =| repressed expression, --- binding, -+- dissociation, ..> indirect effect, -/- lost interaction, ... state change.
D-Mannose is linked to ETR14_23530 [manXa] (relation type not given)
ETR14_23530 [manXa] is linked to D-Mannose 6-phosphate (relation type not given)
N-Acetyl-D-glucosamine is linked to ETR14_16105 [nagE] (relation type not given)
ETR14_16105 [nagE] is linked to N-Acetyl-D-glucosamine 6-phosphate (relation type not given)

## Genes
ETR14_23530: PTS sugar transporter subunit IIA [K02793; EC 2.7.1.191]
ETR14_16105: PTS N-acetyl-D-glucosamine transporter [K02804; EC 2.7.1.193]
ptsP (ETR14_03400): phosphoenolpyruvate--protein phosphotransferase [K08484; EC 2.7.3.9]
ptsP (ETR14_16110): phosphoenolpyruvate--protein phosphotransferase [K23993; EC 2.7.3.9, 2.7.1.202]

The pathway described above: Phosphotransferase system (PTS) - Sphingosinicella sp. BN140058
KEGG pathway sphs02060
Class: Environmental Information Processing > Membrane transport

The phosphoenolpyruvate (PEP)-dependent phosphotransferase system (PTS) is a major mechanism used by bacteria for uptake of carbohydrates, particularly hexoses, hexitols, and disaccharides, where the source of energy is from PEP. The PTS consists of two general components, enzyme I (EI) and histidine phosphocarrier protein (HPr), and of membrane-bound sugar specific permeases (enzymes II). Each enzyme II (EII) complex consists of one or two hydrophobic integral membrane domains (domains C and D) and two hydrophilic domains (domains A and B). EII complexes may exist as distinct proteins or as a single multidomain protein. The PTS catalyzes the uptake of carbohydrates and their conversion into their respective phosphoesters during transport. There are four successive phosphoryl transfers in the PTS. Initial autophosphorylation of EI, using PEP as a substrate, is followed by transfer of the phosphoryl group from EI to HPr. EIIA catalyzes the self-phosphoryl transfer from HPr after which the phosphoryl group is transferred to histidine or cysteine residues of EIIB. The sugar is transported through the membrane-bound EIIC and is phosphorylated by the appropriate sugar-specific EIIB.
